AGORA2 Clostridium fimetarium DSM 9179: genome-scale metabolic model of Clostridium fimetarium DSM 9179 (version 2.01)
AGORA2 reconstructs the metabolism of human-associated microbes: drafts from KBase/ModelSEED refined with the DEMETER pipeline (Heinken et al. 2023, PMID 36658342).

The model has 1123 reactions, 1027 metabolites and 739 genes. Metabolites by compartment: cytosol 909, extracellular space 118.

Subsystems (reactions, genes):
- Glycerophospholipid metabolism: 164, 21
- Transport, extracellular: 131, 110
- Exchange/demand reaction: 129, 112
- Fatty acid synthesis: 87, 7
- Nucleotide interconversion: 55, 42
- Cell wall biosynthesis: 46, 22
- Glycolysis/gluconeogenesis: 30, 30
- Valine, leucine, and isoleucine metabolism: 21, 16
- Pentose phosphate pathway: 21, 26
- Pyruvate metabolism: 19, 23
- Folate metabolism: 19, 14
- Methionine and cysteine metabolism: 18, 21
- Peptide metabolism: 18, 3
- Arginine and proline metabolism: 16, 18
- Aminosugar metabolism: 16, 20
- Pyrimidine catabolism: 16, 12
- NAD metabolism: 15, 11
- Terpenoid backbone biosynthesis: 14, 10
- Glycine, serine, alanine, and threonine metabolism: 13, 14
- Pentose and glucuronate interconversions: 12, 13
- Purine catabolism: 12, 17
- Pyrimidine synthesis: 12, 20
- Purine synthesis: 11, 9
- Starch and sucrose metabolism: 11, 12
- Ubiquinone and other terpenoid-quinone biosynthesis: 11, 1
- Histidine metabolism: 11, 12
- Phenylalanine metabolism: 11, 15
- Vitamin B12 metabolism: 10, 1
- CoA synthesis: 10, 10
- Vitamin B2 metabolism: 10, 12
- Tryptophan metabolism: 9, 8
- Fructose and mannose metabolism: 9, 13
- Citric acid cycle: 9, 7
- Fatty acid oxidation: 8, 4
- Thiamine metabolism: 8, 13
- Glyoxylate and dicarboxylate metabolism: 8, 8
- Lysine metabolism: 7, 7
- Vitamin B6 metabolism: 7, 6
- Urea cycle: 6, 6
- Alanine and aspartate metabolism: 6, 10
- Reactions with no subsystem: 6, 6
- Galactose metabolism: 6, 15
- Glutamate metabolism: 5, 12
- Heme synthesis: 5, 4
- Propanoate metabolism: 4, 5
- Beta-alanine metabolism: 4, 1
- Nucleotide salvage pathway: 4, 3
- Sulfur metabolism: 4, 7
- Plant polysaccharide degradation: 4, 2
- Cholesterol metabolism: 4, 4
- Unassigned: 4, 5
- Tetrahydrobiopterin metabolism: 3, 2
- Tyrosine metabolism: 3, 7
- Biotin metabolism: 2, 5
- Glutathione metabolism: 2, 3
- Nucleotide sugar metabolism: 2, 3
- tRNA Charging: 2, 2
- Biosynthesis of siderophore group nonribosomal peptides: 2, 4
- Others: 2, 2
- Aminobenzoate degradation: 1, 1
- Butanoate metabolism: 1, 1
- Benzoate degradation: 1, 2
- Miscellaneous: 1, 1
- Nitrogen metabolism: 1, 5
- Naphthalene degradation: 1, 1
- Oxidative phosphorylation: 1, 1
- Lipopolysaccharide biosynthesis: 1, 1
- ROS detoxification: 1, 4